# Toluene degradation - Pseudomonas moorei
KEGG pathway pmor00623
Organism: Pseudomonas moorei (Prokaryotes > Bacteria > other Gammaproteobacteria > Pseudomonas)
Genes are placed on KEGG's reference pathway by orthology. The organism may not use every step.
Class: Metabolism > Xenobiotics biodegradation and metabolism

## Reactions
Toluene => o-Cresol. Toluene + Oxygen + NADH + H+ <=> o-Cresol + NAD+ + H2O (R03560, EC 1.14.13.243). Catalysed by phenol/toluene 2-monooxygenase (NADH) P3/A3: PMm318_A35580; phenol/toluene 2-monooxygenase (NADH) P1/A1: PMm318_A35560; phenol/toluene 2-monooxygenase (NADH) P2/A2: PMm318_A35570; phenol/toluene 2-monooxygenase (NADH) P4/A4: PMm318_A35590; phenol/toluene 2-monooxygenase (NADH) P5/A5: PMm318_A35600; phenol/toluene 2-monooxygenase (NADH) P0/A0: PMm318_A35550.
o-Cresol => 2,3-Dihydroxytoluene. o-Cresol + Oxygen + NADH + H+ <=> 2,3-Dihydroxytoluene + NAD+ + H2O (R03608, EC 1.14.13.243). Catalysed by phenol/toluene 2-monooxygenase (NADH) P3/A3: PMm318_A35580; phenol/toluene 2-monooxygenase (NADH) P1/A1: PMm318_A35560; phenol/toluene 2-monooxygenase (NADH) P2/A2: PMm318_A35570; phenol/toluene 2-monooxygenase (NADH) P4/A4: PMm318_A35590; phenol/toluene 2-monooxygenase (NADH) P5/A5: PMm318_A35600; phenol/toluene 2-monooxygenase (NADH) P0/A0: PMm318_A35550.
4-Methylcatechol => 3-Methyl-cis,cis-hexadienedioate. 4-Methylcatechol + Oxygen <=> 3-Methyl-cis,cis-hexadienedioate (R05299, EC 1.13.11.1). Catalysed by catechol 1,2-dioxygenase: catA (PMm318_A33210).
3-Methyl-cis,cis-hexadienedioate => 4-Methylmuconolactone. 4-Methylmuconolactone <=> 3-Methyl-cis,cis-hexadienedioate (R05300, EC 5.5.1.1). Catalysed by muconate cycloisomerase: PMm318_A33190.
3-Methyl-cis,cis-hexadienedioate <=> 3-Methylmuconolactone (R09229, EC 5.5.1.1). Catalysed by muconate cycloisomerase: PMm318_A33190.
2-Chloro-5-methylmaleylacetate => 5-Methylmaleylacetate. 2-Chloro-5-methylmaleylacetate + NADH + H+ <=> 5-Methylmaleylacetate + NAD+ + Hydrochloric acid (R09223, EC 1.3.1.32). Catalysed by maleylacetate reductase: PMm318_A50770.
5-Methylmaleylacetate => 2-Methyl-3-oxoadipate. 5-Methylmaleylacetate + NADH + H+ <=> 2-Methyl-3-oxoadipate + NAD+ (R09224, EC 1.3.1.32). Catalysed by maleylacetate reductase: PMm318_A50770.
